Others in Mycoplasma pneumoniae M129 B7
Subsystem of AGORA2 Mycoplasma pneumoniae M129 B7, a genome-scale metabolic model of Mycoplasma pneumoniae M129 B7, version 2.01. It holds 3 reactions and 3 genes.
Reactions are grouped by the subsystem they have in other AGORA2 strains.

1. 5-methyltetrahydropteroyltri-l-glutamate synthesis (5MTHGLUS)
   proton + Nicotinamide adenine dinucleotide - reduced + L-serine + Tetrahydropteroyltri L glutamate ⇌ 5 Methyltetrahydropteroyltri L glutamate + Glycine + Water + Nicotinamide adenine dinucleotide  (cytoplasm)

2. triphosphoribosyl-dephospho-CoA synthase (TPRDPCOAS)
   ATP + Dephospho-CoA + proton ⇌ Adenine + 2-(5-triphosphoribosyl)-3-dephospho-CoA  (cytoplasm)
   Genes: upp or C985_RS00180

3. Peptide-methionine thioredoxin-disulfide S-oxidoreductase (TRDOXOX)
   Water + Peptide-L-methionine + Oxidized thioredoxin ⇌ Peptide-L-methionine (R)-S-oxide + Reduced thioredoxin  (cytoplasm)
   Genes: C985_RS03755

Genes: upp, C985_RS00180, C985_RS03755